(R,R)-butane-2,3-diol biosynthesis in Methanofollis formosanus

Class: Polyol metabolism. Proteins placed by automatic annotation (unreviewed entries).

Sub-pathway: (R,R)-butane-2,3-diol from pyruvate
Step 2 of 3: acetolactate decarboxylase (EC 4.1.1.5). Genes: budA (E2N92_08185, A0A8G1EG48)
  (2S)-2-acetolactate + H(+) = (R)-acetoin + CO2 [RHEA:21580]
